Flavone and flavonol biosynthesis - Phoenix dactylifera (date palm)
KEGG pathway pda00944
Organism: Phoenix dactylifera (date palm) (Eukaryotes > Plants > Monocots > Palm family)
Genes are placed on KEGG's reference pathway by orthology. The organism may not use every step.
Class: Metabolism > Biosynthesis of other secondary metabolites

Flavones and flavonols (3-hydroxyflavones) are common flavonoids in the plant kingdom. They are synthesized as part of the flavonoid modification pathways in aglycone and glucoside forms.

Reactions:
- Apigenin => Luteolin. Apigenin + [Reduced NADPH---hemoprotein reductase] + Oxygen <=> Luteolin + [Oxidized NADPH---hemoprotein reductase] + H2O (R06537, EC 1.14.14.81, 1.14.14.82). Catalysed by flavonoid 3'-monooxygenase: 103708250, 103710250; flavonoid 3',5'-hydroxylase: 103706219, 103706786, 103713287, 103719265, 120110262.
- Kaempferol => Quercetin. Kaempferol + [Reduced NADPH---hemoprotein reductase] + Oxygen <=> Quercetin + [Oxidized NADPH---hemoprotein reductase] + H2O (R06538, EC 1.14.14.81, 1.14.14.82). Catalysed by flavonoid 3'-monooxygenase: 103708250, 103710250; flavonoid 3',5'-hydroxylase: 103706219, 103706786, 103713287, 103719265, 120110262.
- Isoquercitrin => Rutin. Isoquercitrin + UDP-L-rhamnose <=> Rutin + UDP (R04900, EC 2.4.1.159). Catalysed by flavonol-3-O-glucoside L-rhamnosyltransferase: 103698348.
- Quercetin => Myricetin. Quercetin + [Reduced NADPH---hemoprotein reductase] + Oxygen <=> Myricetin + [Oxidized NADPH---hemoprotein reductase] + H2O (R10258, EC 1.14.14.81). Catalysed by flavonoid 3',5'-hydroxylase: 103706219, 103706786, 103713287, 103719265, 120110262.
- Kaempferol 3-O-glucoside => Kaempferol-3-O-rutinoside. Kaempferol 3-O-glucoside + UDP-L-rhamnose <=> Kaempferol-3-O-rutinoside + UDP (R12046, EC 2.4.1.159). Catalysed by flavonol-3-O-glucoside L-rhamnosyltransferase: 103698348.

Compounds on the reference map, across all species:
Quercetin; Quercetin 3-sulfate; Quercetin 3,3'-bissulfate; Quercetin 3,4'-bissulfate; 3,7-Di-O-methylquercetin; Vitexin; Acacetin; Apigenin; Luteolin; Isovitexin; Quercitrin; Luteolin 7-O-glucuronide; Quercetin 3,3',7-trissulfate; Quercetin 3,4',7-trissulfate; Luteolin 7-O-beta-D-glucoside; Vitexin 2''-O-beta-D-glucoside; Isovitexin 2''-O-beta-D-glucoside; Chrysoeriol; 3-O-Methylquercetin; 3,7,4'-Tri-O-methylquercetin; Apigenin 7-O-beta-D-glucoside; Apigenin 7-O-[beta-D-apiosyl-(1->2)-beta-D-glucoside]; Luteolin 7-O-[beta-D-glucuronosyl-(1->2)-beta-D-glucuronide]-4'-O-beta-D-glucuronide; Malonylapiin; Isoquercitrin; Rutin; Kaempferol; Kaempferide; Myricetin; Quercetin 3-(2G-xylosylrutinoside); Syringetin; Kaempferol 3-O-glucoside; Kaempferol-3-O-galactoside; Apigenin 7-O-neohesperidoside; Vitexin 2''-O-beta-L-rhamnoside; Isoswertisin 2''-rhamnoside; Scolymoside; Luteolin 7-O-[beta-D-glucuronosyl-(1->2)-beta-D-glucuronide]; Laricitrin; Kaempferol 3-O-beta-D-glucosyl-(1->2)-beta-D-glucoside; Kaempferol 3-sophorotrioside; Kaempferol 3-O-[6-(4-coumaroyl)-beta-D-glucosyl-(1->2)-beta-D-glucosyl-(1->2)-beta-D-glucoside]; Quercetin 3-O-[beta-D-xylosyl-(1->2)-beta-D-glucoside]; Quercetin 3-O-(6-O-malonyl-beta-D-glucoside); Quercetin 3-O-beta-D-glucosyl-(1->2)-beta-D-glucoside; Quercetin 3-sophorotrioside; Kaempferol 3-O-beta-D-glucosylgalactoside; Afzelin; Quercetin 3-O-rhamnoside 7-O-glucoside; Kaempferol-3-O-rutinoside; Kaempferol 3-O-rhamnoside-7-O-glucoside

Related pathways:
- Flavonoid biosynthesis
